Molybdopterin biosynthesis in Cryobacterium mannosilyticum

Class: Cofactor biosynthesis. Proteins placed by automatic annotation (unreviewed entries).

Member: molybdopterin molybdotransferase (EC 2.10.1.1). Genes: E3O32_12790 (A0A4R8W919)
  adenylyl-molybdopterin + molybdate = Mo-molybdopterin + AMP + H(+) [RHEA:35047]
Member: GTP 3',8-cyclase (EC 4.1.99.22). Genes: moaA (E3O32_12815, A0A4R8W3M0)
  GTP + AH2 + S-adenosyl-L-methionine = (8S)-3',8-cyclo-7,8-dihydroguanosine 5'-triphosphate + 5'-deoxyadenosine + L-methionine + A + H(+) [RHEA:49576]
Member: cyclic pyranopterin monophosphate synthase (EC 4.6.1.17). Genes: moaC (E3O32_12785, A0A4R8W6S4)
  (8S)-3',8-cyclo-7,8-dihydroguanosine 5'-triphosphate = cyclic pyranopterin phosphate + diphosphate [RHEA:49580]
Other members. Genes: E3O32_12895 (A0A4R8W3Q8)
